Phosphatidylglycerol biosynthesis in Columbina picui

Class: Phospholipid metabolism. Proteins placed by automatic annotation (unreviewed entries).

Sub-pathway: phosphatidylglycerol from CDP-diacylglycerol
Step 1 of 2: CDP-diacylglycerol--glycerol-3-phosphate 1-phosphatidyltransferase (EC 2.7.8.5). Genes: Pgs1 (COLPIC_R08129, A0A7K4SB70)
  a CDP-1,2-diacyl-sn-glycerol + sn-glycerol 3-phosphate = a 1,2-diacyl-sn-glycero-3-phospho-(1'-sn-glycero-3'-phosphate) + CMP + H(+) [RHEA:12593]
